Photosystem I in Thiosulfativibrio zosterae AkT22

Genome GCF_011398155.1 (Gammaproteobacteria); 1 of 17 orthologous groups present.

- Ycf3, Photosystem I assembly protein Ycf3, contains TPR repeats (COG5713): THMIRH_RS00530 (WP_173289716.1, 665 aa)
Not found in this genome: PsaA (COG5701), PsaB (COG5702), PsaC (COG5703), PsaD (COG5704), PsaE (COG5705), PsaF (COG5706), PsaI (COG5707), PsaJ (COG5708), PsaK (COG5709), PsaL (COG5710), PsaM (COG5711), Ycf4 (COG5712), Ycf37 (COG5714), Ycf33 (COG5715), LHCA5 (COG5743), PsaX (COG5745)
